Pantothenate/CoA biosynthesis in Radiobacillus deserti TKL69

Genome GCF_007301515.1 (Bacilli); 8 of 13 orthologous groups present.

- PanB, Ketopantoate hydroxymethyltransferase (COG0413; EC 2.1.2.11): FN924_RS09735 (WP_143894012.1, 274 aa)
  (6R)-5,10-methylene-5,6,7,8-tetrahydrofolate + 3-methyl-2-oxobutanoate + H2O = 2-dehydropantoate + (6S)-5,6,7,8-tetrahydrofolate
- PanE, Ketopantoate reductase (COG1893; EC 1.1.1.169): FN924_RS07820 (WP_158633970.1, 294 aa), FN924_RS14250 (WP_143895582.1, 305 aa), FN924_RS19455 (WP_228409490.1, 131 aa)
  (R)-pantoate + NADP(+) = 2-dehydropantoate + NADPH + H(+)
- PanD, Aspartate 1-decarboxylase (COG0853; EC 4.1.1.11): FN924_RS09725 (WP_143894008.1, 127 aa)
  L-aspartate + H(+) = beta-alanine + CO2
- PanC, Pantothenate synthetase (pantoate--beta-alanine ligase, AMP-forming) (COG0414; EC 6.3.2.1): FN924_RS09730 (WP_143894010.1, 292 aa)
  (R)-pantoate + beta-alanine + ATP = (R)-pantothenate + AMP + diphosphate + H(+)
- PanK, Pantothenate kinase (COG5146; EC 2.7.1.33): FN924_RS06535 (WP_158633955.1, 270 aa)
  (R)-pantothenate + ATP = (R)-4'-phosphopantothenate + ADP + H(+)
- CoaBC, Phosphopantothenoylcysteine synthetase (COG0452; EC 4.1.1.36;EC 6.3.2.5): FN924_RS08075 (WP_143893400.1, 404 aa)
  N-[(R)-4-phosphopantothenoyl]-L-cysteine + H(+) = (R)-4'-phosphopantetheine + CO2; (R)-4'-phosphopantothenate + L-cysteine + CTP = N-[(R)-4-phosphopantothenoyl]-L-cysteine + CMP + diphosphate + H(+)
- CoaD, Phosphopantetheine adenylyltransferase (COG0669; EC 2.7.7.3): FN924_RS07775 (WP_143893293.1, 160 aa)
  (R)-4'-phosphopantetheine + ATP + H(+) = 3'-dephospho-CoA + diphosphate
- CoaE, Dephospho-CoA kinase (COG0237; EC 2.7.1.24): FN924_RS11920 (WP_143894767.1, 199 aa)
  3'-dephospho-CoA + ATP = ADP + CoA + H(+)
Not found in this genome: GadA (COG0076), aPPS (COG1701), CoaA (COG1072), PoK (COG1829), CAB4 (COG1019)
